Lysine and threonine metabolism in Cucumis sativus

Organism: Cucumis sativus. PlantSEED functional roles with their genes and reactions; genes were assigned by protein similarity to curated Arabidopsis enzymes.

Aspartokinase (EC 2.7.2.4)
  genes: Cucsa.317690.1, Cucsa.237260.1
  ATP + L-Aspartate <=> ADP + 4-Phospho-L-aspartate
Aspartate-semialdehyde dehydrogenase (EC 1.2.1.11)
  genes: Cucsa.392820.1
  NADP + Phosphate + L-Aspartate4-semialdehyde <=> NADPH + H+ + 4-Phospho-L-aspartate
Homoserine kinase (EC 2.7.1.39)
  genes: Cucsa.099780.1
  ATP + L-Homoserine <=> ADP + H+ + O-Phospho-L-homoserine
Threonine synthase (EC 4.2.3.1)
  genes: Cucsa.117200.1, Cucsa.155480.1
  H2O + O-Phospho-L-homoserine => Phosphate + L-Threonine
Homoserine dehydrogenase (EC 1.1.1.3)
  genes: Cucsa.237260.1
  NAD + L-Homoserine <=> NADH + H+ + L-Aspartate4-semialdehyde
  NADP + L-Homoserine <=> NADPH + H+ + L-Aspartate4-semialdehyde
4-hydroxy-tetrahydrodipicolinate synthase (EC 4.3.3.7)
  genes: Cucsa.257740.1
  Pyruvate + L-Aspartate4-semialdehyde => 2 H2O + H+ + Dihydrodipicolinate
4-hydroxy-tetrahydrodipicolinate reductase (EC 1.17.1.8)
  genes: Cucsa.007160.1, Cucsa.250960.1
  NADP + tetrahydrodipicolinate <=> NADPH + H+ + Dihydrodipicolinate
  NAD + tetrahydrodipicolinate <=> NADH + H+ + Dihydrodipicolinate
Diaminopimelate epimerase (EC 5.1.1.7)
  genes: Cucsa.065900.1
  LL-2,6-Diaminopimelate <=> meso-2,6-Diaminopimelate
Diaminopimelate decarboxylase (EC 4.1.1.20)
  genes: Cucsa.109450.1
  H+ + meso-2,6-Diaminopimelate => CO2 + L-Lysine
L,L-diaminopimelate aminotransferase (EC 2.6.1.83)
  genes: Cucsa.332030.1, Cucsa.088160.1
  2-Oxoglutarate + LL-2,6-Diaminopimelate => H2O + L-Glutamate + H+ + tetrahydrodipicolinate

Class: Amino acids

MetaCyc pathways covered: L-threonine biosynthesis; L-homoserine biosynthesis; L-lysine biosynthesis VI